AGORA2 Enterobacter cloacae GGT036: Galactose metabolism
Organism: Enterobacter cloacae GGT036
10 reactions and 11 genes.

1. galactonate dehydratase (GALCTND), EC 4.2.1.6
   D-Galactonate → 2-Dehydro-3-deoxy-D-galactonate + H2O  (cytosol)
   Genes: Enterobacter_cloacae_GGT036__.RAST.CDS.11
   MetaNetX MNXR2500

2. 2-dehydro-3-deoxygalactonokinase (DDGALK), EC 2.7.1.58
   2-Dehydro-3-deoxy-D-galactonate + ATP → 2-Dehydro-3-deoxy-D-galactonate 6-phosphate + ADP + H+  (cytosol)
   Genes: Enterobacter_cloacae_GGT036__.RAST.CDS.9
   MetaNetX MNXR33792

3. 2-dehydro-3-deoxy-6-phosphogalactonate aldolase (DDPGALA), EC 4.1.2.21
   2-Dehydro-3-deoxy-D-galactonate 6-phosphate ⇌ Glyceraldehyde 3-phosphate + Pyruvate  (cytosol)
   Genes: Enterobacter_cloacae_GGT036__.RAST.CDS.10
   MetaNetX MNXR55208

4. Tagatose-bisphosphate aldolase (TGBPA), EC 4.1.2.40
   D-Tagatose 1,6-biphosphate ⇌ Dihydroxyacetone phosphate + Glyceraldehyde 3-phosphate  (cytosol)
   Genes: Enterobacter_cloacae_GGT036__.RAST.CDS.3996
   MetaNetX MNXR51075

5. b-galactosidase (LACZ), EC 3.2.1.23
   H2O + Lactose → D-Galactose + D-glucose  (cytosol)
   Genes: Enterobacter_cloacae_GGT036__.RAST.CDS.1585 or Enterobacter_cloacae_GGT036__.RAST.CDS.1053
   MetaNetX MNXR93705

6. Galactokinase (GALK), EC 2.7.1.6
   ATP + D-Galactose → ADP + D-galactopyranose 1-phosphate + H+  (cytosol)
   Genes: Enterobacter_cloacae_GGT036__.RAST.CDS.1310
   MetaNetX MNXR32659

7. Galactose-1-Phosphate Uridylyltransferase (GALT), EC 2.7.7.10, 2.7.7.64
   D-galactopyranose 1-phosphate + H+ + UTP ⇌ Diphosphate + UDP-D-galactose(2-)  (cytosol)
   Genes: Enterobacter_cloacae_GGT036__.RAST.CDS.1311
   Rhea 14212; KEGG R00502; MetaNetX MNXR100014

8. UDPglucose 4-Epimerase (UDPG4E), EC 5.1.3.2
   UDPglucose ⇌ UDP-D-galactose(2-)  (cytosol)
   Genes: Enterobacter_cloacae_GGT036__.RAST.CDS.1312
   KEGG R00291; MetaNetX MNXR105057

9. UDPglucose-Hexose-1-Phosphate Uridylyltransferase (UGLT), EC 2.7.7.12
   D-galactopyranose 1-phosphate + UDPglucose ⇌ D-Glucose 1-phosphate + UDP-D-galactose(2-)  (cytosol)
   KEGG R00955; MetaNetX MNXR105090

10. UTP-Glucose-1-Phosphate Uridylyltransferase (GALU), EC 2.7.7.9
   D-Glucose 1-phosphate + H+ + UTP ⇌ Diphosphate + UDPglucose  (cytosol)
   Genes: Enterobacter_cloacae_GGT036__.RAST.CDS.2623 or Enterobacter_cloacae_GGT036__.RAST.CDS.3013
   MetaNetX MNXR69105